One subsystem of EMBL GEMs Dasania marina DSM 21967, a genome-scale metabolic model of Dasania marina DSM 21967: 3 reactions and 6 genes.
The model file names no subsystems; reactions are grouped by the subsystem or pathway that their identifiers have in BiGG, VMH, KEGG or MetaCyc, so a group may be only a fragment of its pathway.

1. Phenylacetyl-CoA oxygenase/reductase
   H2 + O2 + Phenylacetyl-CoA → 1,2-Dihydroxy-1,2-dihydrophenylacetyl-CoA  (cytosol)
   Genes: WP_019529458.1 and WP_019529461.1 and WP_026244504.1 and WP_026244505.1 and WP_026244506.1

2. L-Phenylalanine carboxy-lyase, EC 4.1.1.53
   H+ + L-Phenylalanine → CO2 + Phenethylamine  (cytosol)
   Genes: WP_019528565.1

3. Phenethylamine oxidase, EC 1.4.3.6
   H2O + O2 + Phenethylamine → Hydrogen peroxide + Ammonium + Phenylacetaldehyde  (cytosol)

Subsystem: Phenylalanine metabolism